Clusters of the STRING functional association network
Organism: Nematostella vectensis
Each line gives the genes, then the name.

v1g196312, v1g79910, v1g227996, v1g197109, v1g197133, v1g197940, v1g198917, v1g236651, v1g95129, v1g182641, v1g96067, v1g203240, v1g241391, v1g97106, v1g98056, v1g98151, v1g204563, v1g229104, v1g99855, v1g99757, v1g229193, v1g101137, v1g242799, v1g206710, v1g51603, v1g25148, v1g70038, v1g70014, v1g208091, v1g109942, v1g110232, v1g210728, v1g116118, v1g116416, v1g116440, v1g212461, v1g213661, v1g214544, v1g191466, v1g126489, v1g217188, v1g134873, v1g247861, v1g136185, v1g247877, v1g136599, v1g220441, v1g1467, v1g220528, v1g141652, v1g1064, v1g60452, v1g222356, v1g60834, v1g223787, v1g224555 -> Mixed, incl. Neurotransmitter release cycle, and Pyridoxal-dependent decarboxylase conserved domain
v1g79910, v1g227996, v1g197109, v1g197133, v1g198917, v1g236651, v1g95129, v1g182641, v1g96067, v1g203240, v1g241391, v1g97106, v1g98056, v1g98151, v1g204563, v1g229104, v1g99855, v1g99757, v1g229193, v1g101137, v1g206710, v1g51603, v1g25148, v1g70038, v1g208091, v1g109942, v1g110232, v1g210728, v1g116118, v1g116416, v1g116440, v1g212461, v1g213661, v1g214544, v1g191466, v1g126489, v1g217188, v1g134873, v1g136185, v1g247877, v1g136599, v1g220441, v1g1467, v1g220528, v1g141652, v1g222356, v1g223787 -> Mixed, incl. Neurotransmitter release cycle, and Regulated exocytosis
v1g79910, v1g227996, v1g197109, v1g197133, v1g198917, v1g236651, v1g95129, v1g182641, v1g96067, v1g203240, v1g97106, v1g98056, v1g98151, v1g204563, v1g229104, v1g99855, v1g99757, v1g229193, v1g101137, v1g51603, v1g25148, v1g208091, v1g109942, v1g110232, v1g210728, v1g116118, v1g116416, v1g116440, v1g212461, v1g213661, v1g214544, v1g191466, v1g126489, v1g217188, v1g134873, v1g136185, v1g247877, v1g136599, v1g220441, v1g1467, v1g220528, v1g141652 -> Mixed, incl. Dopamine Neurotransmitter Release Cycle, and Regulated exocytosis
v1g79910, v1g227996, v1g197109, v1g197133, v1g198917, v1g236651, v1g95129, v1g96067, v1g203240, v1g97106, v1g98056, v1g98151, v1g229104, v1g99855, v1g99757, v1g229193, v1g101137, v1g51603, v1g25148, v1g109942, v1g110232, v1g210728, v1g116118, v1g116416, v1g116440, v1g213661, v1g214544, v1g191466, v1g126489, v1g217188, v1g134873, v1g136185, v1g136599, v1g220441, v1g1467, v1g220528, v1g141652 -> Mixed, incl. Dopamine Neurotransmitter Release Cycle, and Regulated exocytosis
v1g79910, v1g227996, v1g197109, v1g197133, v1g198917, v1g236651, v1g95129, v1g96067, v1g203240, v1g98056, v1g98151, v1g229104, v1g99855, v1g99757, v1g229193, v1g101137, v1g51603, v1g25148, v1g109942, v1g110232, v1g210728, v1g116118, v1g116416, v1g116440, v1g191466, v1g126489, v1g217188, v1g134873, v1g136185, v1g136599, v1g220528, v1g141652 -> Mixed, incl. Dopamine Neurotransmitter Release Cycle, and Regulated exocytosis
v1g79910, v1g227996, v1g197109, v1g197133, v1g236651, v1g96067, v1g98056, v1g98151, v1g229104, v1g99855, v1g99757, v1g229193, v1g101137, v1g109942, v1g110232, v1g116118, v1g191466, v1g134873, v1g136185, v1g136599, v1g220528, v1g141652 -> Mixed, incl. Norepinephrine Neurotransmitter Release Cycle, and Kazrin
v1g197133, v1g236651, v1g96067, v1g98056, v1g98151, v1g99855, v1g99757, v1g101137, v1g109942, v1g110232, v1g116118, v1g191466, v1g134873, v1g220528, v1g141652 -> Mixed, incl. Norepinephrine Neurotransmitter Release Cycle, and Sec1-like, domain 3a
v1g96067, v1g99855, v1g99757, v1g101137, v1g109942, v1g110232, v1g191466, v1g134873, v1g220528, v1g141652 -> Serotonin Neurotransmitter Release Cycle, and Kazrin
v1g92827, v1g103779, v1g108790, v1g110216, v1g156341 -> Box H/ACA RNP complex, and Telomere assembly
v1g96067, v1g99855, v1g134873, v1g220528, v1g141652 -> Protein Unc-13, and Rim-like
v1g198917, v1g51603, v1g116416, v1g116440, v1g217188 -> L27 domain, C-terminal, and Calmodulin-dependent protein kinase activity
v1g197940, v1g242799, v1g247861, v1g60452, v1g60834 -> Pyridoxal-dependent decarboxylase conserved domain, and Gamma-aminobutyric acid transport
v1g33294, v1g203573, v1g241392, v1g70058, v1g227762 -> Fis1 C-terminal tetratricopeptide repeat, and Gamma-aminobutyric acid transport
v1g178276, v1g232090, v1g102865, v1g215784, v1g138860, v1g796, v1g4296 -> Organic anion transporters
v1g228010, v1g239967, v1g228652, v1g109800, v1g40974 -> Organic anion transporters, and Na+/Cl- dependent neurotransmitter transporters
v1g227824, v1g85661, v1g236446, v1g198816, v1g206051, v1g102493, v1g148251 -> Mixed, incl. Rabphilin/Doc2/Noc2, and Myosin V binding
v1g204562, v1g204565, v1g193447, v1g297, v1g154485 -> Protein of unknown function DUF4735, and Positive regulation of fertilization
v1g79900, v1g238939, v1g89064, v1g93717, v1g203674, v1g60755, v1g243097, v1g208842, v1g208843, v1g233092, v1g244785, v1g211579, v1g117848, v1g233332, v1g245974, v1g124307, v1g11324, v1g247750, v1g12104, v1g135550, v1g248067, v1g248483, v1g143839, v1g223348 -> Mixed, incl. Catecholamine biosynthesis, and Transmembrane protein 163
v1g238939, v1g89064, v1g60755, v1g243097, v1g208842, v1g233092, v1g244785, v1g117848, v1g233332, v1g245974, v1g124307, v1g248067, v1g248483, v1g223348 -> Mixed, incl. Catecholamine biosynthesis, and Golgi integral membrane protein 4
v1g244785, v1g117848, v1g124307, v1g248067, v1g248483 -> Mixed, incl. Endoplasmic reticulum to cytosol transport, and TMEM70/TMEM186/TMEM223 protein family
v1g89064, v1g60755, v1g233092, v1g245974, v1g223348 -> Catecholamine biosynthesis
EIF6, v1g238446, v1g184519, v1g166699, v1g11392, v1g144377, v1g224794 -> Ribosome localization, and ZN622/Rei1/Reh1, zinc finger C2H2-type
v1g93717, v1g203674, v1g211579, v1g247750, v1g143839 -> Transmembrane protein 163, and Tyramine beta-hydroxylase/Dopamine beta-hydroxylase
v1g80293, v1g81157, v1g84449, v1g238852, v1g84100, v1g239527, v1g180238, v1g89773, v1g65442, v1g182353, v1g204961, v1g100263, v1g100328, v1g184492, v1g103056, v1g226967, v1g168234, v1g229791, v1g116354, v1g116227, v1g245294, v1g245478, v1g119796, v1g121992, v1g122016, v1g246590, v1g247210, v1g138394, v1g248318, v1g144236, v1g223009, v1g7659, v1g224335 -> Mixed, incl. Tripartite DENN domain, and COPI-independent Golgi-to-ER retrograde traffic
v1g84449, v1g238852, v1g84100, v1g182353, v1g204961, v1g100263, v1g103056, v1g226967, v1g168234, v1g229791, v1g245294, v1g245478, v1g246590, v1g247210, v1g144236, v1g223009 -> Mixed, incl. Toxin transport, and Protein transport within lipid bilayer
v1g182353, v1g100263, v1g168234, v1g229791, v1g245294, v1g144236 -> Mixed, incl. Malate-aspartate shuttle, and cDENN domain
v1g84449, v1g204961, v1g103056, v1g226967, v1g223009 -> Protein transport within lipid bilayer, and Ras-related protein Rab29/Rab38/Rab32
v1g80293, v1g81157, v1g239527, v1g100328, v1g184492, v1g119796, v1g121992, v1g122016, v1g138394, v1g7659, v1g224335 -> Mixed, incl. Rab3GAP regulatory subunit, and Sigma-54 interaction domain, ATP-binding site 1
v1g80293, v1g184492, v1g121992, v1g122016, v1g7659, v1g224335 -> Rab3GAP regulatory subunit, and Sigma-54 interaction domain, ATP-binding site 1
v1g79894, v1g238689, v1g238793, v1g198139, v1g84406, v1g84282, v1g159777, v1g60482, v1g239017, v1g239018, v1g94893, v1g184530, v1g50123, v1g186523, v1g209966, v1g244271, v1g114433, v1g212492, v1g123146, v1g172662, v1g15979, v1g217462, v1g247501, v1g132315, v1g133049, v1g218908, v1g219039, v1g4682, v1g222901, v1g147795, v1g7454, v1g148792, v1g224325, v1g225092, v1g225828 -> Mixed, incl. Dbl homology (DH) domain, and Diacylglycerol kinase, accessory domain
v1g238793, v1g198139, v1g84406, v1g84282, v1g94893, v1g123146, v1g15979, v1g217462, v1g247501, v1g132315, v1g133049, v1g219039, v1g4682, v1g222901, v1g224325, v1g225828 -> NRAGE signals death through JNK, and ARHGEF1-like, PH domain
v1g238793, v1g198139, v1g84406, v1g94893, v1g15979, v1g217462, v1g133049, v1g219039, v1g4682, v1g224325 -> RhoGEF domain, and ARHGEF1-like, PH domain
v1g94893, v1g15979, v1g133049, v1g219039, v1g4682 -> Rho guanine nucleotide exchange factor 10/17, and RhoGEF domain
v1g79894, v1g238689, v1g159777, v1g60482, v1g239017, v1g239018, v1g184530, v1g50123, v1g186523, v1g209966, v1g244271, v1g212492, v1g172662, v1g218908, v1g147795, v1g7454, v1g148792 -> Mixed, incl. Diacylglycerol kinase, accessory domain, and Protein FAM13
v1g79894, v1g238689, v1g159777, v1g60482, v1g239017, v1g239018, v1g184530, v1g186523, v1g209966, v1g212492, v1g218908 -> Mixed, incl. Protein FAM13, and Regulation of Rac protein signal transduction
v1g159777, v1g60482, v1g184530, v1g186523, v1g209966, v1g212492 -> Mixed, incl. Ras association (RalGDS/AF-6) domain, and Regulation of Rac protein signal transduction
v1g50123, v1g244271, v1g172662, v1g7454, v1g148792 -> Diacylglycerol kinase accessory domain, and Synthesis of PI
v1g158987, v1g179209, v1g200404, v1g240064, v1g90692, v1g91640, v1g201834, v1g20356, v1g163622, v1g164242, v1g205215, v1g53684, v1g10843, v1g109190, v1g109754, ints9, v1g244303, v1g244326, v1g50030, v1g244617, v1g115361, v1g211167, v1g170618, v1g212612, v1g172071, v1g123813, v1g10278, v1g40753, v1g173562, v1g173580, v1g217194, v1g217460, v1g217461, v1g247612, v1g114, v1g137821, v1g219492, v1g138417, v1g138493, v1g50785, v1g139223, v1g237634, v1g220484, v1g220670, v1g221320, v1g221321, v1g142986, v1g8463, v1g143088, v1g221883, v1g145688, v1g222348, v1g147152, v1g222886, v1g223187, v1g225049, v1g225280, v1g225954 -> Integrator complex, and Major facilitator, sugar transporter-like
v1g158987, v1g179209, v1g240064, v1g91640, v1g201834, v1g20356, v1g163622, v1g164242, v1g53684, v1g10843, v1g109754, ints9, v1g244303, v1g244326, v1g50030, v1g244617, v1g115361, v1g211167, v1g170618, v1g212612, v1g172071, v1g10278, v1g40753, v1g173562, v1g173580, v1g217194, v1g217460, v1g217461, v1g247612, v1g114, v1g137821, v1g219492, v1g138417, v1g138493, v1g50785, v1g139223, v1g237634, v1g220484, v1g220670, v1g221320, v1g221321, v1g142986, v1g221883, v1g222348, v1g147152, v1g222886, v1g223187, v1g225049, v1g225280, v1g225954 -> Mixed, incl. Integrator complex, and Dolichyl-phosphate-mannose-protein mannosyltransferase activity
v1g158987, v1g179209, v1g240064, v1g91640, v1g201834, v1g20356, v1g163622, v1g164242, v1g53684, v1g10843, v1g109754, ints9, v1g244303, v1g244326, v1g50030, v1g244617, v1g115361, v1g211167, v1g170618, v1g212612, v1g10278, v1g40753, v1g173562, v1g173580, v1g217194, v1g217460, v1g217461, v1g247612, v1g114, v1g137821, v1g138493, v1g139223, v1g237634, v1g220484, v1g220670, v1g221320, v1g221321, v1g142986, v1g221883, v1g222348, v1g147152, v1g222886, v1g225049, v1g225280, v1g225954 -> Mixed, incl. Integrator complex, and Dolichyl-phosphate-mannose-protein mannosyltransferase activity
